1588748.4 (emmamglass/ProbioticsAndWomensHealth): genome-scale metabolic model of Megasphaera hutchinsoni
File 1588748.4.sbml in the GitHub repository emmamglass/ProbioticsAndWomensHealth.

The model has 847 reactions, 915 metabolites and 548 genes. Metabolites by compartment: cytosol 864, extracellular 51.
The model file names no subsystems; reactions are grouped by the subsystem or pathway that their identifiers have in BiGG, VMH, KEGG or MetaCyc, so a group may be only a fragment of its pathway.

Subsystems (reactions, genes):
- Reactions with no subsystem: 70, 64
- Purine metabolism: 63, 58
- Pyrimidine metabolism: 53, 33
- Exchange and demand reactions: 52, 0
- Transport: 47, 0
- Porphyrin and chlorophyll metabolism: 30, 35
- Fatty acid biosynthesis: 24, 9
- Cysteine and methionine metabolism: 22, 31
- Lipopolysaccharide biosynthesis: 18, 18
- Glycolysis / Gluconeogenesis: 17, 26
- Arginine and proline metabolism: 16, 12
- One carbon pool by folate: 16, 11
- Folate biosynthesis: 16, 13
- Glycine, serine and threonine metabolism: 16, 19
- Alanine, aspartate and glutamate metabolism: 14, 15
- Pantothenate and CoA biosynthesis: 14, 13
- Phenylalanine, tyrosine and tryptophan biosynthesis: 13, 18
- Nicotinate and nicotinamide metabolism: 13, 14
- Ubiquinone and other terpenoid-quinone biosynthesis: 13, 12
- Pentose phosphate pathway: 12, 14
- Valine, leucine and isoleucine degradation: 12, 6
- Biosynthesis of unsaturated fatty acids: 11, 3
- Terpenoid backbone biosynthesis: 11, 11
- Lysine biosynthesis: 11, 12
- Pyruvate metabolism: 10, 15
- Phenylalanine metabolism: 10, 14
- Valine, leucine and isoleucine biosynthesis: 10, 6
- Fatty acid elongation: 9, 3
- Amino sugar and nucleotide sugar metabolism: 9, 7
- Riboflavin metabolism: 9, 8
- Fatty Acid Degradation: 8, 10
- Propanoate metabolism: 7, 13
- Citrate cycle (TCA cycle): 7, 8
- Glycerolipid metabolism: 7, 8
- Glycerophospholipid metabolism: 7, 7
- Thiamine metabolism: 7, 9
- Drug metabolism - other enzymes: 6, 5
- Chloroalkane and chloroalkene degradation: 6, 8
- Glyoxylate and dicarboxylate metabolism: 6, 12
- Peptidoglycan biosynthesis: 6, 8
- Galactose metabolism: 6, 3
- Methane metabolism: 6, 7
- Butanoate metabolism: 6, 7
- Vitamin B6 metabolism: 5, 4
- Tryptophan metabolism: 5, 4
- beta-Alanine metabolism: 5, 5
- Fructose and mannose metabolism: 5, 6
- Selenocompound metabolism: 5, 12
- Biotin metabolism: 4, 4
- Nitrogen metabolism: 4, 12
- Glutathione metabolism: 4, 4
- Starch and sucrose metabolism: 4, 3
- Chlorocyclohexane and chlorobenzene degradation: 4, 1
- Sulfur metabolism: 3, 4
- Histidine metabolism: 3, 3
- Limonene and pinene degradation: 3, 4
- D-Glutamine and D-glutamate metabolism: 3, 3
- fatty acid beta-oxidation II (peroxisome): 3, 5
- Monoterpenoid biosynthesis: 3, 1
- Carbon fixation in photosynthetic organisms: 2, 4
- Styrene degradation: 2, 3
- Toluene degradation: 2, 1
- Butirosin and neomycin biosynthesis: 2, 3
- Taurine and hypotaurine metabolism: 2, 4
- molybdenum cofactor biosynthesis: 2, 3
- Aminoacyl-tRNA biosynthesis: 2, 3
- Aminobenzoate degradation: 2, 2
- D-Alanine metabolism: 2, 3
- Phenylpropanoid biosynthesis: 2, 2
- Cyanoamino acid metabolism: 2, 1
- Arachidonic acid metabolism: 2, 1
- pyoverdine I biosynthesis: 2, 0
- Xylene degradation: 1, 1
- Biosynthesis of ansamycins: 1, 3
- superpathway of seleno-compound metabolism: 1, 2
- Kdo transfer to lipid IVA III (Chlamydia): 1, 2
- acetyl-CoA fermentation to butanoate II: 1, 1
- Benzoate degradation: 1, 1
- cyanate degradation: 1, 2
- Pentose and glucuronate interconversions: 1, 1
- Ascorbate and aldarate metabolism: 1, 1
- Caprolactam degradation: 1, 2
- Streptomycin biosynthesis: 1, 1
- enterobacterial common antigen biosynthesis: 1, 1
- unsaturated, even numbered fatty acid beta-oxidation: 1, 1
- S-methyl-5'-thioadenosine degradation III: 1, 1
- Biosynthesis of vancomycin group antibiotics: 1, 1
- Tyrosine metabolism: 1, 1
- Ether lipid metabolism: 1, 1
- citrate lyase activation: 1, 1
- superpathway of (Kdo)2-lipid A biosynthesis: 1, 1
- C5-Branched dibasic acid metabolism: 1, 1
- glycerol degradation V: 1, 2
- pyruvate fermentation to acetate and lactate I: 1, 1
- superpathway of cytosolic glycolysis (plants), pyruvate dehydrogenase and TCA cycle: 1, 1
- L-lysine biosynthesis I: 1, 0
- oxalate degradation I: 1, 0
- L-methionine biosynthesis IV (archaea): 1, 0
- iron reduction and absorption: 1, 0
- L-lysine degradation IX: 1, 0
- thiosulfate oxidation II (via tetrathionate): 1, 0
- L-valine degradation I: 1, 0
- Lysine degradation: 1, 0
- assimilatory sulfate reduction II: 1, 0

Biomass reaction Biomass Reaction: 0.4 Protein biosynthesis + 0.15 RNA transcription + 0.05 DNA replication + 0.05 Lipid + 0.2 Cofactor Pool + 20 H2O + 20 ATP => Biomass + 20 ADP + 20 Phosphate